# RNA processing > pre-mRNA splicing > U2-type-intron-specific major spliceosome > U2 small nuclear ribonucleoprotein particle (snRNP) > protein factor (U2B)

Organism: Brassica rapa
Source: MapMan bin assignment (PLAZA 5.0)

Genes assigned to this bin (1):
- BraA05t20438Z

Identifier: 16.2.1.2.2
Parent bin: RNA processing > pre-mRNA splicing > U2-type-intron-specific major spliceosome > U2 small nuclear ribonucleoprotein particle (snRNP)
